MapMan bin: RNA processing > pre-mRNA splicing > spliceosome-associated non-snRNP factor activities > splicing factor (RS31/40/41)
Species: Musa acuminata
Database: MapMan bin assignment (PLAZA 5.0)
Identifier: 16.2.6.3
Parent bin: RNA processing > pre-mRNA splicing > spliceosome-associated non-snRNP factor activities

Genes assigned to this bin (6):
Ma05_g10230, Ma04_g23790, Ma01_g09510, Ma11_g15960, Ma03_g12090, Ma04_g23680
